Pathway: Biotin metabolism - Ornithinimicrobium cryptoxanthini
KEGG pathway ocp00780
Organism: Ornithinimicrobium cryptoxanthini (Prokaryotes > Bacteria > Actinomycetota > Ornithinimicrobium)
Genes are placed on KEGG's reference pathway by orthology. The organism may not use every step.
Class: Metabolism > Metabolism of cofactors and vitamins

[Reactions]
* Malonyl-[acp] methyl ester => 3-Ketoglutaryl-[acp] methyl ester. Malonyl-[acp] methyl ester + Malonyl-[acyl-carrier protein] <=> 3-Ketoglutaryl-[acp] methyl ester + CO2 + Acyl-carrier protein (R10115, EC 2.3.1.179). Catalysed by 3-oxoacyl-[acyl-carrier-protein] synthase II: fabF (NF557_10405).
* 3-Ketoglutaryl-[acp] methyl ester => 3-Hydroxyglutaryl-[acp] methyl ester. 3-Ketoglutaryl-[acp] methyl ester + NADPH + H+ <=> 3-Hydroxyglutaryl-[acp] methyl ester + NADP+ (R10116, EC 1.1.1.100). Catalysed by 3-oxoacyl-[acyl-carrier protein] reductase: NF557_03370, NF557_09490, NF557_09510, fabG (NF557_12815).
* Glutaryl-[acp] methyl ester => 3-Ketopimeloyl-[acp] methyl ester. Glutaryl-[acp] methyl ester + Malonyl-[acyl-carrier protein] <=> 3-Ketopimeloyl-[acp] methyl ester + CO2 + Acyl-carrier protein (R10119, EC 2.3.1.179). Catalysed by 3-oxoacyl-[acyl-carrier-protein] synthase II: fabF.
* 3-Ketopimeloyl-[acp] methyl ester => 3-Hydroxypimeloyl-[acp] methyl ester. 3-Ketopimeloyl-[acp] methyl ester + NADPH + H+ <=> 3-Hydroxypimeloyl-[acp] methyl ester + NADP+ (R10120, EC 1.1.1.100). Catalysed by 3-oxoacyl-[acyl-carrier protein] reductase: NF557_03370, NF557_09490, NF557_09510, fabG.
* Biotin => Biotinyl-5'-AMP. ATP + Biotin <=> Diphosphate + Biotinyl-5'-AMP (R01074, EC 6.3.4.15). Catalysed by BirA family transcriptional regulator, biotin operon repressor / biotin---[acetyl-CoA-carboxylase] ligase: NF557_04890.
* Biotinyl-5'-AMP => Holo-[carboxylase]. Biotinyl-5'-AMP + Apo-[carboxylase] <=> AMP + Holo-[carboxylase] (R05145, EC 6.3.4.15). Catalysed by BirA family transcriptional regulator, biotin operon repressor / biotin---[acetyl-CoA-carboxylase] ligase: NF557_04890.
